Organism: Eragrostis curvula
Source: MapMan bin assignment (PLAZA 5.0)

Genes assigned to this bin (24):
EJB05_02115, EJB05_06720, EJB05_06851, EJB05_08181, EJB05_10454, EJB05_10933, EJB05_10978, EJB05_14880, EJB05_15812, EJB05_24421, EJB05_29689, EJB05_30953, EJB05_32510, EJB05_32524, EJB05_34028, EJB05_34946, EJB05_34947, EJB05_36019, EJB05_41171, EJB05_41488, EJB05_41504, EJB05_50691, EJB05_51613, EJB05_54086

MapMan bin: Protein modification > phosphorylation > CAMK protein kinase superfamily > SNF1-related protein kinase (SnRK3)
Identifier: 18.4.5.3
Parent bin: Protein modification > phosphorylation > CAMK protein kinase superfamily
